N(7)-methylguanine-tRNA biosynthesis in Pseudomonas kielensis

Class: tRNA modification. Proteins placed by automatic annotation (unreviewed entries).

Member: tRNA (guanine(46)-N(7))-methyltransferase (EC 2.1.1.33). Genes: trmB (H7995_05250, A0A7X1GCZ6)
  guanosine(46) in tRNA + S-adenosyl-L-methionine = N(7)-methylguanosine(46) in tRNA + S-adenosyl-L-homocysteine [RHEA:42708]
